Protein homeostasis > autophagy > phagophore expansion > ATG12-ATG5-ATG16 conjugation system > regulatory protein (ATG16)
Oryza sativa Japonica Group, MapMan bin assignment (MapMan store resource 541)

Identifier: 19.3.3.3.3
Parent bin: Protein homeostasis > autophagy > phagophore expansion > ATG12-ATG5-ATG16 conjugation system

Genes assigned to this bin (1):
- LOC4334090 (autophagy-related protein 16)
